AGORA2 Acinetobacter calcoaceticus RUH2202: Fatty acid oxidation
Organism: Acinetobacter calcoaceticus RUH2202
21 reactions and 36 genes.

1. acetyl-CoA C-acyltransferase (butanoyl-CoA) (r), EC 2.3.1.16
   Acetyl-CoA + Butanoyl-CoA <=> 3-Oxohexanoyl-CoA + CoA  (cytosol)
   Genes: (HMPREF0012_RS13635 or HMPREF0012_RS07075 or HMPREF0012_RS15675 or HMPREF0012_RS15630 or HMPREF0012_RS05065) or (HMPREF0012_RS13635 or WP_003651677.1 or WP_003651964.1 or HMPREF0012_RS15630 or WP_003652312.1 or HMPREF0012_RS06220 or DY143_RS13620 [WP_003655241.1] or HMPREF0012_RS03320 or WP_003651130.1 or HMPREF0012_RS07075 or HMPREF0012_RS06030 or WP_003655253.1 or HMPREF0012_RS15675 or HMPREF0012_RS05065 or WP_003650871.1)

2. acetyl-CoA C-acyltransferase (hexanoyl-CoA) (r), EC 2.3.1.16
   Acetyl-CoA + Hexanoyl-CoA (n-C6:0CoA) <=> 3-Oxooctanoyl-CoA + CoA  (cytosol)
   Genes: HMPREF0012_RS15630 or HMPREF0012_RS15675 or HMPREF0012_RS05065 or HMPREF0012_RS07075 or HMPREF0012_RS13635

3. acetyl-CoA C-acyltransferase (octanoyl-CoA) (r), EC 2.3.1.16
   Acetyl-CoA + Octanoyl-CoA (n-C8:0CoA) <=> 3-Oxodecanoyl-CoA + CoA  (cytosol)
   Genes: HMPREF0012_RS07075 or HMPREF0012_RS13635 or HMPREF0012_RS05065 or HMPREF0012_RS15630 or HMPREF0012_RS15675

4. acetyl-CoA C-acyltransferase (decanoyl-CoA) (r), EC 2.3.1.16
   Acetyl-CoA + Decanoyl-CoA (n-C10:0CoA) <=> 3-Oxododecanoyl-CoA + CoA  (cytosol)
   Genes: HMPREF0012_RS15630 or HMPREF0012_RS15675 or HMPREF0012_RS05065 or HMPREF0012_RS13635 or HMPREF0012_RS07075

5. acetyl-CoA C-acyltransferase (dodecanoyl-CoA) (r), EC 2.3.1.16
   Acetyl-CoA + Dodecanoyl-CoA (n-C12:0CoA) <=> 3-Oxotetradecanoyl-CoA + CoA  (cytosol)
   Genes: HMPREF0012_RS07075 or HMPREF0012_RS13635 or HMPREF0012_RS05065 or HMPREF0012_RS15630 or HMPREF0012_RS15675

6. acetyl-CoA C-acyltransferase (tetradecanoyl-CoA) (r), EC 2.3.1.16
   Acetyl-CoA + Tetradecanoyl-CoA (n-C14:0CoA) <=> 3-oxopalmitoyl-CoA(4-) + CoA  (cytosol)
   Genes: HMPREF0012_RS05065 or HMPREF0012_RS15630 or HMPREF0012_RS15675 or HMPREF0012_RS13635 or HMPREF0012_RS07075

7. Acetyl Coenzyme A Carboxylase, EC 6.4.1.2
   Acetyl-CoA + ATP + Bicarbonate => ADP + H+ + Malonyl-CoA + phosphate  (cytosol)
   Genes: WP_003653951.1

8. Malonyl Coenzyme A-Acp Transacylase, EC 2.3.1.85
   acyl carrier protein + Malonyl-CoA <=> CoA + Malonyl-[acyl-carrier protein]  (cytosol)
   Genes: HMPREF0012_RS03715 or HMPREF0012_RS10285 or WP_003653350.1

9. Acylcoa Hydrolase, Cis, Cis-11, 14-Eicosadienoyl Coenzyme A
   cis,cis-11,14-eicosadienoyl-CoA + H2O => CoA + Cis,Cis-11,14-Eicosadienoic Acid + H+  (cytosol)
   Genes: WP_035358658.1 or HMPREF0012_RS17340

10. (13Z,16Z)-Docosadi-13,16-enoyl-CoA hydrolase
   (13Z,16Z)-Docosadi-13,16-enoyl-CoA + H2O <=> CoA + 13,16-Docosadienoic acid + 2 H+  (cytosol)
   Genes: WP_035358658.1 or HMPREF0012_RS17340

11. fatty-acyl-ACP hydrolase, EC 3.1.2.21
   H2O + Octanoyl-ACP (n-C8:0ACP) => acyl carrier protein + H+ + octanoate (n-C8:0)  (cytosol)
   Genes: WP_035358658.1 or HMPREF0012_RS17340

12. Acetyl Coenzyme A Acp Transacylase, EC 2.3.1.38
   acyl carrier protein + Acetyl-CoA <=> Acetyl-ACP + CoA  (cytosol)
   Genes: HMPREF0012_RS08210 and unknown gene

13. fatty-acyl-ACP hydrolase
   Decanoyl-ACP (n-C10:0ACP) + H2O <=> acyl carrier protein + caprate + H+  (cytosol)
   Genes: WP_035358658.1 or HMPREF0012_RS17340

14. (3S)-3-Hydroxyacyl-CoA:NAD+ oxidoreductase
   (S)-3-Hydroxyacyl-CoA + NAD+ <=> 3-Oxoacyl-CoA + H+ + NADH  (cytosol)
   Genes: HMPREF0012_RS02995 or WP_003650870.1 or HMPREF0012_RS07560 or WP_003651897.1 or HMPREF0012_RS15625 or HMPREF0012_RS13640 or WP_003651131.1 or WP_003655239.1 or HMPREF0012_RS03325 or WP_003651020.1

15. (S)-3-Hydroxybutanoyl-CoA:NADP+ oxidoreductase
   3-Hydroxybutanoyl-CoA + NADP+ <=> Acetoacetyl-CoA + 2 H+ + NADPH  (cytosol)
   Genes: HMPREF0012_RS03325

16. Palmitoyl Coenzyme A Hydrolase, EC 3.1.2.2
   clupanodonyl CoA + H2O => clupanodonic acid + CoA + H+  (cytosol)
   Genes: WP_035358658.1 or HMPREF0012_RS17340

17. Palmitoyl Coenzyme A Hydrolase, EC 3.1.2.2
   11Z,14Z,17Z-Eicosatrienoyl Coenzyme A + H2O => 11,14,17-Eicosatrienoic acid + CoA + H+  (cytosol)
   Genes: HMPREF0012_RS17340 or WP_035358658.1

18. Palmitoyl Coenzyme A Hydrolase, EC 3.1.2.2
   adrenyl coenzyme A + H2O => adrenic acid + CoA + H+  (cytosol)
   Genes: WP_035358658.1 or HMPREF0012_RS17340

19. (R)-10-Hydroxystearate 10-hydro-lyase
   (R)-10-Hydroxystearate <=> H2O + octadecenoate (n-C18:1)  (cytosol)
   Genes: HMPREF0012_RS18010

20. Palmitoyl-CoA:retinol O-acyltransferase
   O2 + Palmitoyl-CoA (n-C16:0CoA) + All-trans-Retinol => Retinyl Palmitate + CoA + H2O  (cytosol)
   Genes: WP_003654852.1 or HMPREF0012_RS14540

21. (5-Glutamyl)-Peptide:Amino-Acid 5-Glutamyltransferase Arachidonic Acid Metabolism, EC 3.4.19.14
   H2O + leukotriene C4(2-) <=> L-glutamate + Leukotriene D4  (cytosol)
   Genes: WP_003654028.1